Pathway: Chloroalkane and chloroalkene degradation - Rossellomorea vietnamensis
KEGG pathway bvq00625
Organism: Rossellomorea vietnamensis (Prokaryotes > Bacteria > Bacilli > Rossellomorea)
Derived from the reference map by orthology, which does not show that the pathway is active here.
Class: Metabolism > Xenobiotics biodegradation and metabolism

## Reactions
- Chloroacetaldehyde => Chloroacetic acid. Chloroacetaldehyde + NAD+ + H2O <=> Chloroacetic acid + NADH + H+ (R05286, EC 1.2.1.3). Catalysed by aldehyde dehydrogenase (NAD+): FHE72_02605, FHE72_12790, FHE72_19385.
- Chloroacetic acid => Glycolate. Chloroacetic acid + H2O <=> Glycolate + Hydrochloric acid (R05287, EC 3.8.1.2). Catalysed by 2-haloacid dehalogenase: FHE72_22880.
- trans-3-Chloro-2-propene-1-ol => trans-3-Chloroallyl aldehyde. trans-3-Chloro-2-propene-1-ol + NAD+ <=> trans-3-Chloroallyl aldehyde + NADH + H+ (R05233, EC 1.1.1.1). Catalysed by S-(hydroxymethyl)glutathione dehydrogenase / alcohol dehydrogenase: FHE72_05085.
- trans-3-Chloroallyl aldehyde => trans-3-Chloroacrylic acid. trans-3-Chloroallyl aldehyde + H2O <=> trans-3-Chloroacrylic acid + 2 H+ (R05237, EC 1.2.1.3). Catalysed by aldehyde dehydrogenase (NAD+): FHE72_02605, FHE72_12790, FHE72_19385.
- cis-3-Chloro-2-propene-1-ol => cis-3-Chloroallyl aldehyde. cis-3-Chloro-2-propene-1-ol + NAD+ <=> cis-3-Chloroallyl aldehyde + NADH + H+ (R05234, EC 1.1.1.1). Catalysed by S-(hydroxymethyl)glutathione dehydrogenase / alcohol dehydrogenase: FHE72_05085.
- cis-3-Chloroallyl aldehyde => cis-3-Chloroacrylic acid. cis-3-Chloroallyl aldehyde + H2O <=> cis-3-Chloroacrylic acid + 2 H+ (R05238, EC 1.2.1.3). Catalysed by aldehyde dehydrogenase (NAD+): FHE72_02605, FHE72_12790, FHE72_19385.
